AGORA2 Anaerostipes hadrus ERR2221199: Glycolysis/gluconeogenesis
Organism: Anaerostipes hadrus ERR2221199
31 reactions and 45 genes.

1. 6-phospho-beta-glucosidase, EC 3.2.1.86
   H2O + Salicin 6-phosphate => 2-(Hydroxymethyl)phenol + D-Glucose 6-phosphate  (cytosol)
   Genes: ERR2221199.contigs.RAST.CDS.1437 or ERR2221199.contigs.RAST.CDS.2976

2. alpha-D-Glucose 6-phosphate ketol-isomerase, EC 5.3.1.9
   D-Glucose 6-phosphate <=> beta-D-glucose 6-phosphate  (cytosol)
   Genes: ERR2221199.contigs.RAST.CDS.847

3. beta-D-Glucose 6-phosphate ketol-isomerase, EC 5.3.1.9
   beta-D-glucose 6-phosphate <=> D-Fructose 6-phosphate  (cytosol)
   Genes: ERR2221199.contigs.RAST.CDS.847

4. Phosphofructokinase, EC 2.7.1.11
   ATP + D-Fructose 6-phosphate => ADP + D-Fructose 1,6-bisphosphate + H+  (cytosol)
   Genes: ERR2221199.contigs.RAST.CDS.1387 or ERR2221199.contigs.RAST.CDS.1373

5. Fructose-Bisphosphate Aldolase, EC 4.1.2.13
   D-Fructose 1,6-bisphosphate <=> Dihydroxyacetone phosphate + Glyceraldehyde 3-phosphate  (cytosol)
   Genes: ERR2221199.contigs.RAST.CDS.1390 or ERR2221199.contigs.RAST.CDS.748 or ERR2221199.contigs.RAST.CDS.2762 or ERR2221199.contigs.RAST.CDS.852 or ERR2221199.contigs.RAST.CDS.2993 or ERR2221199.contigs.RAST.CDS.1174 or ERR2221199.contigs.RAST.CDS.1448 or ERR2221199.contigs.RAST.CDS.1447 or ERR2221199.contigs.RAST.CDS.545

6. Triose-Phosphate Isomerase, EC 5.3.1.1
   Dihydroxyacetone phosphate <=> Glyceraldehyde 3-phosphate  (cytosol)
   Genes: ERR2221199.contigs.RAST.CDS.2255 or ERR2221199.contigs.RAST.CDS.364

7. Glyceraldehyde-3-Phosphate Dehydrogenase, EC 1.2.1.12, 1.2.1.59
   Glyceraldehyde 3-phosphate + NAD+ + phosphate <=> 3-Phospho-D-glyceroyl phosphate + H+ + NADH  (cytosol)
   Genes: ERR2221199.contigs.RAST.CDS.362

8. Acylphosphatase, EC 3.6.1.7
   3-Phospho-D-glyceroyl phosphate + H2O => 3-Phospho-D-glycerate + H+ + phosphate  (cytosol)
   Genes: ERR2221199.contigs.RAST.CDS.2358

9. Phosphoglycerate Kinase, EC 2.7.2.3
   3-Phospho-D-glycerate + ATP <=> 3-Phospho-D-glyceroyl phosphate + ADP  (cytosol)
   Genes: ERR2221199.contigs.RAST.CDS.363

10. Phosphoglycerate Mutase, EC 5.4.2.1, 5.4.2.11, 5.4.2.12
   D-Glycerate 2-phosphate <=> 3-Phospho-D-glycerate  (cytosol)
   Genes: ERR2221199.contigs.RAST.CDS.367

11. Fructose-Bisphosphatase, EC 3.1.3.11
   D-Fructose 1,6-bisphosphate + H2O => D-Fructose 6-phosphate + phosphate  (cytosol)
   Genes: ERR2221199.contigs.RAST.CDS.2389

12. Glucose-6-Phosphate Isomerase, EC 5.3.1.9
   D-Glucose 6-phosphate <=> D-Fructose 6-phosphate  (cytosol)
   Genes: ERR2221199.contigs.RAST.CDS.847

13. phosphoglucomutase, EC 5.4.2.2
   beta D-Glucose 1-phosphate <=> beta-D-glucose 6-phosphate  (cytosol)
   Genes: ERR2221199.contigs.RAST.CDS.1524

14. Salicin 6 phosphate glucohydrolase, EC 3.2.1.86
   H2O + Salicin 6-phosphate => 2-(Hydroxymethyl)phenol + beta-D-glucose 6-phosphate  (cytosol)
   Genes: ERR2221199.contigs.RAST.CDS.1437 or ERR2221199.contigs.RAST.CDS.2976

15. Arbutin 6-phosphate glucohydrolase, EC 3.2.1.86
   Arbutin 6-phosphate + H2O => D-Glucose 6-phosphate + Hydroquinone  (cytosol)
   Genes: ERR2221199.contigs.RAST.CDS.2976 or ERR2221199.contigs.RAST.CDS.1437

16. Arbutin 6-phosphate glucohydrolase, EC 3.2.1.86
   Arbutin 6-phosphate + H2O => beta-D-glucose 6-phosphate + Hydroquinone  (cytosol)
   Genes: ERR2221199.contigs.RAST.CDS.2976 or ERR2221199.contigs.RAST.CDS.1437

17. alcohol dehydrogenase (ethanol), EC 1.1.1.1, 1.1.1.71
   Ethanol + NAD+ <=> Acetaldehyde + H+ + NADH  (cytosol)
   Genes: ERR2221199.contigs.RAST.CDS.2102 or ERR2221199.contigs.RAST.CDS.2992 or ERR2221199.contigs.RAST.CDS.750 or ERR2221199.contigs.RAST.CDS.2400 or ERR2221199.contigs.RAST.CDS.2724

18. Aldehyde Dehydrogenase (Acetaldehyde, NAD), EC 1.2.1.3, 1.2.1.5
   Acetaldehyde + H2O + NAD+ => Acetate + 2 H+ + NADH  (cytosol)
   Genes: ERR2221199.contigs.RAST.CDS.3092

19. Acetyl Coenzyme A Synthetase, EC 6.2.1.1
   Acetate + ATP + CoA => Acetyl-CoA + AMP + Diphosphate  (cytosol)

20. 6-phospho-beta-glucosidase, EC 3.2.1.86
   6-Phospho-beta-D-glucosyl-(1,4)-D-glucose + H2O => D-Glucose 6-phosphate + D-glucose  (cytosol)
   Genes: ERR2221199.contigs.RAST.CDS.1437 or ERR2221199.contigs.RAST.CDS.2976

21. aldose 1-epimerase (glucose), reversible, EC 5.1.3.3
   beta D-glucose <=> D-glucose  (cytosol)
   Genes: ERR2221199.contigs.RAST.CDS.1438 or ERR2221199.contigs.RAST.CDS.2897 or ERR2221199.contigs.RAST.CDS.2886

22. Hexokinase (D-Glucose:ATP), EC 2.7.1.1, 2.7.1.2
   ATP + D-glucose => ADP + D-Glucose 6-phosphate + H+  (cytosol)
   Genes: ERR2221199.contigs.RAST.CDS.1449 or ERR2221199.contigs.RAST.CDS.841

23. Enolase, EC 4.2.1.11
   D-Glycerate 2-phosphate <=> H2O + Phosphoenolpyruvate  (cytosol)
   Genes: ERR2221199.contigs.RAST.CDS.1351 or ERR2221199.contigs.RAST.CDS.2012 or ERR2221199.contigs.RAST.CDS.1924

24. Pyruvate Kinase, EC 2.7.1.40
   ADP + H+ + Phosphoenolpyruvate => ATP + Pyruvate  (cytosol)
   Genes: ERR2221199.contigs.RAST.CDS.1397 or ERR2221199.contigs.RAST.CDS.2368

25. L-Lactate Dehydrogenase, EC 1.1.1.27
   L-lactate + NAD+ <=> H+ + NADH + Pyruvate  (cytosol)
   Genes: ERR2221199.contigs.RAST.CDS.2966 or ERR2221199.contigs.RAST.CDS.1728

26. Pyruvate,phosphate dikinase., EC 2.7.9.1
   ATP + phosphate + Pyruvate => AMP + H+ + Phosphoenolpyruvate + Diphosphate  (cytosol)
   Genes: ERR2221199.contigs.RAST.CDS.2975

27. fructose-1-phosphate kinase, EC 2.7.1.56
   ATP + D-Fructose 1-phosphate => ADP + D-Fructose 1,6-bisphosphate + H+  (cytosol)
   Genes: (ERR2221199.contigs.RAST.CDS.2499 or ERR2221199.contigs.RAST.CDS.456) and unknown gene

28. glucose-1-phosphate adenylyltransferase, EC 2.7.7.27
   ATP + D-Glucose 1-phosphate + H+ => ADP alpha-D-glucoside(2-) + Diphosphate  (cytosol)
   Genes: ERR2221199.contigs.RAST.CDS.2340 and ERR2221199.contigs.RAST.CDS.2341

29. ATPD-glucose 6-phosphotransferase, EC 2.7.1.1
   ATP + beta D-glucose => ADP + beta-D-glucose 6-phosphate + H+  (cytosol)
   Genes: ERR2221199.contigs.RAST.CDS.1449 or ERR2221199.contigs.RAST.CDS.841

30. Phosphofructokinase, EC 2.7.1.11
   ATP + D-Tagatose 6-phosphate => ADP + H+ + D-Tagatose 1,6-biphosphate  (cytosol)
   Genes: ((ERR2221199.contigs.RAST.CDS.2499 or ERR2221199.contigs.RAST.CDS.456) and unknown gene) or (ERR2221199.contigs.RAST.CDS.1387 or ERR2221199.contigs.RAST.CDS.1373)

31. D-Glyceraldehyde:NAD+ Oxidoreductase Ec:1.2.1.3
   D-Glyceraldehyde + H2O + NAD+ <=> D-glycerate + 2 H+ + NADH  (cytosol)
   Genes: ERR2221199.contigs.RAST.CDS.3092

Genes: ERR2221199.contigs.RAST.CDS.1437, ERR2221199.contigs.RAST.CDS.2976, ERR2221199.contigs.RAST.CDS.2358, ERR2221199.contigs.RAST.CDS.2102, ERR2221199.contigs.RAST.CDS.2992, ERR2221199.contigs.RAST.CDS.750, ERR2221199.contigs.RAST.CDS.2400, ERR2221199.contigs.RAST.CDS.2724, ERR2221199.contigs.RAST.CDS.3092, ERR2221199.contigs.RAST.CDS.1351, ERR2221199.contigs.RAST.CDS.2012, ERR2221199.contigs.RAST.CDS.1924, ERR2221199.contigs.RAST.CDS.1390, ERR2221199.contigs.RAST.CDS.748, ERR2221199.contigs.RAST.CDS.2762, ERR2221199.contigs.RAST.CDS.852, ERR2221199.contigs.RAST.CDS.2993, ERR2221199.contigs.RAST.CDS.1174, ERR2221199.contigs.RAST.CDS.1448, ERR2221199.contigs.RAST.CDS.1447, ERR2221199.contigs.RAST.CDS.545, ERR2221199.contigs.RAST.CDS.2389, ERR2221199.contigs.RAST.CDS.2499, ERR2221199.contigs.RAST.CDS.456, ERR2221199.contigs.RAST.CDS.847, ERR2221199.contigs.RAST.CDS.1438, ERR2221199.contigs.RAST.CDS.2897, ERR2221199.contigs.RAST.CDS.2886, ERR2221199.contigs.RAST.CDS.362, ERR2221199.contigs.RAST.CDS.2340, ERR2221199.contigs.RAST.CDS.2341, ERR2221199.contigs.RAST.CDS.1449, ERR2221199.contigs.RAST.CDS.841, ERR2221199.contigs.RAST.CDS.2966, ERR2221199.contigs.RAST.CDS.1728, ERR2221199.contigs.RAST.CDS.1387, ERR2221199.contigs.RAST.CDS.1373, ERR2221199.contigs.RAST.CDS.363, ERR2221199.contigs.RAST.CDS.367, ERR2221199.contigs.RAST.CDS.1524, ERR2221199.contigs.RAST.CDS.2975, ERR2221199.contigs.RAST.CDS.1397, ERR2221199.contigs.RAST.CDS.2368, ERR2221199.contigs.RAST.CDS.2255, ERR2221199.contigs.RAST.CDS.364